A KEGG organism pathway
Organism: Streptococcus vestibularis (Prokaryotes > Bacteria > Bacilli > Streptococcus)
Derived from the reference map by orthology, which does not show that the pathway is active here.

Reactions:
  trans-3-Chloro-2-propene-1-ol => trans-3-Chloroallyl aldehyde. trans-3-Chloro-2-propene-1-ol + NAD+ <=> trans-3-Chloroallyl aldehyde + NADH + H+ (R05233, EC 1.1.1.1). Catalysed by acetaldehyde dehydrogenase / alcohol dehydrogenase: adhE (NCTC12167_01827); alcohol dehydrogenase, propanol-preferring: adhA (NCTC12167_00866).
  cis-3-Chloro-2-propene-1-ol => cis-3-Chloroallyl aldehyde. cis-3-Chloro-2-propene-1-ol + NAD+ <=> cis-3-Chloroallyl aldehyde + NADH + H+ (R05234, EC 1.1.1.1). Catalysed by acetaldehyde dehydrogenase / alcohol dehydrogenase: adhE; alcohol dehydrogenase, propanol-preferring: adhA.

Name of this pathway: Chloroalkane and chloroalkene degradation - Streptococcus vestibularis
KEGG pathway svb00625
Class: Metabolism > Xenobiotics biodegradation and metabolism
